Thiamine metabolism in Pasteurella oralis
Subsystem of 1071947.4 (emmamglass/ProbioticsAndWomensHealth), a genome-scale metabolic model of Pasteurella oralis. It holds 10 reactions and 10 genes.
The model file names no subsystems; reactions are grouped by the subsystem or pathway that their identifiers have in BiGG, VMH, KEGG or MetaCyc, so a group may be only a fragment of its pathway.
The model names genes by KEGG entries, such as pmu:PM0532. These are probably homologs, not this organism's own genes.

1. 1-Deoxy-D-Xylulose-5-Phosphate Synthase, EC 2.2.1.7
   Pyruvate + H+ + Glyceraldehyde3-phosphate => 1-deoxy-D-xylulose5-phosphate + CO2  (cytosol)
   Genes: pmu:PM0532

2. Thiamin Hydrolase, EC 3.5.99.2
   Toxopyrimidine + 4-Methyl-5--2-hydroxyethyl-thiazole => H2O + Thiamin  (cytosol)
   Genes: pdag:4362423_01616

3. Hydroxymethylpyrimidine Kinase (Phosphorylating), EC 2.7.1.49
   ATP + Toxopyrimidine <=> ADP + H+ + 4-Amino-5-phosphomethyl-2-methylpyrimidine  (cytosol)
   Genes: pmp:Pmu_19210

4. Hydroxymethylpyrimidine Phosphokinase, EC 2.7.4.7
   4-Amino-5-phosphomethyl-2-methylpyrimidine + ATP <=> 4-Amino-2-methyl-5-diphosphomethylpyrimidine + ADP  (cytosol)
   Genes: pmp:Pmu_19210

5. Tmp-Ppase, EC 2.5.1.3
   4-Methyl-5--2-phosphoethyl-thiazole + H+ + 4-Amino-2-methyl-5-diphosphomethylpyrimidine <=> PPi + Thiamine phosphate  (cytosol)
   Genes: pmv:PMCN06_1924

6. ATP:thiamin-phosphate phosphotransferase, EC 2.7.4.16
   Thiamine phosphate + ATP => TPP + ADP  (cytosol)
   Genes: pdag:4362423_00633

7. Thiamin Diphosphate Phosphohydrolase, EC 3.6.1.15
   H2O + TPP <=> Phosphate + H+ + Thiamine phosphate  (cytosol)
   Genes: psuu:Psuf_007680 or pdag:4362423_00567

8. Rxnqt-4191.D, EC 3.1.3.-, 3.1.3.100, 3.1.3.2
   H2O + Thiamine phosphate => Thiamin + Phosphate + H+  (cytosol)
   Genes: psuu:Psuf_007680 or llm:llmg_1854 or pdag:4362423_00567

9. ATP:thiamine phosphotransferase, EC 2.7.1.89
   ADP + Thiamine phosphate => ATP + Thiamin  (cytosol)
   Genes: zal:AZF00_06200

10. Hydroxyethylthiazole Kinase, EC 2.7.1.50
   ATP + 4-Methyl-5--2-hydroxyethyl-thiazole <=> ADP + H+ + 4-Methyl-5--2-phosphoethyl-thiazole  (cytosol)
   Genes: pdag:4362423_01618

Genes: pdag:4362423_00633, pmu:PM0532, psuu:Psuf_007680, llm:llmg_1854, pdag:4362423_00567, pdag:4362423_01616, pmp:Pmu_19210, zal:AZF00_06200, pmv:PMCN06_1924, pdag:4362423_01618